# Protein homeostasis > protein quality control > Hsp60 chaperone system > Hsp60-co-chaperone (Hsp20)

Organism: Miscanthus sinensis
Source: MapMan bin assignment (PLAZA 5.0)

Genes assigned to this bin (6):
Misin19G078200, Misin03G179600, Misin18G063100, Misin08G285000, Misin04G199100, Misin07G512700

Identifier: 19.1.7.2
Parent bin: Protein homeostasis > protein quality control > Hsp60 chaperone system
